EMBL GEMs Alkalispirochaeta odontotermitis JC202: genome-scale metabolic model of Alkalispirochaeta odontotermitis JC202
Built automatically with CarveMe from the RefSeq genome (Machado et al. 2018, PMID 30192979).

The model has 1345 reactions, 1023 metabolites and 598 genes. Metabolites by compartment: cytosol 746, periplasm 151, extracellular space 126.
The model file names no subsystems; reactions are grouped by the subsystem or pathway that their identifiers have in BiGG, VMH, KEGG or MetaCyc, so a group may be only a fragment of its pathway.

Subsystems (reactions, genes):
- Exchange and demand reactions: 130, 0
- Cofactor and Prosthetic Group Biosynthesis: 95, 58
- Glycerophospholipid metabolism: 92, 9
- Transport, Inner Membrane: 86, 56
- Alternate Carbon Metabolism: 84, 72
- Cell Envelope Biosynthesis: 81, 33
- Nucleotide Salvage Pathway: 68, 27
- Transport, Outer Membrane Porin: 61, 2
- Membrane Lipid Metabolism: 51, 18
- Transport: 48, 41
- Arginine and proline metabolism: 28, 19
- Inorganic Ion Transport and Metabolism: 25, 15
- Murein Recycling: 23, 18
- Transport, extracellular: 22, 13
- Purine and Pyrimidine Biosynthesis: 22, 16
- Tyrosine, Tryptophan, and Phenylalanine Metabolism: 22, 27
- Reactions with no subsystem: 20, 13
- Glycolysis / Gluconeogenesis: 20, 26
- Transport, Outer Membrane: 17, 4
- Valine, leucine, and isoleucine metabolism: 17, 19
- Methionine Metabolism: 16, 12
- Amino acids and related molecules: 12, 6
- Threonine and Lysine Metabolism: 12, 10
- Energy Metabolism: 12, 14
- Oxidative Phosphorylation: 12, 14
- Pentose phosphate pathway: 12, 9
- Cysteine Metabolism: 11, 12
- Pyruvate metabolism: 10, 13
- Citric Acid Cycle: 9, 10
- Histidine metabolism: 9, 14
- Folate Metabolism: 9, 6
- Murein Biosynthesis: 9, 6
- Lysine metabolism: 8, 4
- Central Metabolism: 8, 11
- Aromatic Compounds Degradation, B Ketoadipate pathway: 6, 1
- Aromatic Compound degradation: 6, 5
- Aromatic Compounds Degradation, Nicotinic acid pathway: 6, 0
- Lipids: 6, 4
- Glycine and Serine Metabolism: 6, 10
- Sterol Biosynthesis: 6, 1
- Anaplerotic Reactions: 6, 5
- Butanoate metabolism: 5, 3
- Alanine and Aspartate Metabolism: 5, 9
- Nitrogen metabolism: 5, 3
- Vitamins and Cofactor Biosynthesis: 5, 3
- NAD Metabolism: 5, 2
- Methylglyoxal Metabolism: 4, 4
- Pyrimidine metabolism: 4, 2
- Valine, leucine and isoleucine degradation: 4, 4
- Glutamate metabolism: 4, 4
- Tyrosine metabolism: 3, 0
- Fatty Acid Degradation: 3, 5
- Nucleotide Metabolism: 3, 3
- TCA cycle: 3, 3
- Pyrimidine catabolism: 3, 1
- Fatty acid activation: 3, 7
- Fructose and mannose metabolism: 3, 3
- Galactose metabolism: 3, 0
- Glyoxylate and dicarboxylate metabolism: 3, 2
- Glycine, serine, alanine, and threonine metabolism: 3, 3
- Amino Acid Metabolism: 3, 1
- PHAs Metabolism: 2, 1
- 4 hydroxyphenylacetate catabolism: 2, 1
- Propanoate metabolism: 2, 4
- Nucleotides: 2, 2
- Glycerolipid metabolism: 2, 3
- Tryptophan metabolism: 2, 4
- Purine metabolism: 2, 0
- Folate biosynthesis: 2, 1
- Polyprenyl Metabolism: 2, 1
- Wood Ljungadhl Pathway: 2, 4
- Glycine, serine and threonine metabolism: 2, 2
- Carbohydrates and related molecules: 2, 2
- Mannitol Metabolism: 2, 1
- Membrane bioenergetics: 2, 1
- Biomass and maintenance functions: 2, 3
- Gluconeogenesis: 2, 2
- Phenylalanine metabolism: 2, 0
- Pentose and glucuronate interconversions: 2, 1
- 2PG transport: 1, 0
- Benzoate degradation: 1, 3
- 3PG transport: 1, 0
- Alternate Carbon, Butanediol Metabolism: 1, 4
- Pyruvate Met: 1, 1
- Coenzymes and prosthetic groups: 1, 0
- 1 2 Propanediol Catabolism: 1, 1
- Redox Metabolism: 1, 1
- Transport, ABC system: 1, 0
- Alternate Carbon and Nitrogen source, Amines and Polyamines Metabolism: 1, 1
- Other Amino Acid Metabolism: 1, 1
- Lysine biosynthesis: 1, 1
- Fatty Acid Metabolism: 1, 0
- One carbon pool by folate: 1, 2
- Glyoxylate Metabolism: 1, 1
- Channel-type facilitator: 1, 5
- Anaplerotic Pathway: 1, 0
- Inositol phosphate metabolism: 1, 1
- Starch and sucrose metabolism: 1, 1
- Other: 1, 0
- Photorespiration/Glyoxylate Degredation: 1, 0
- Respiration: 1, 1
- Secondary transporters: 1, 0
- Alanine, aspartate and glutamate metabolism: 1, 0
- SUCC transport: 1, 1
- Sulfur Cysteine and methionine metabolism: 1, 0
- Lipopolysaccharide biosynthesis: 1, 1
- Cofactor and Prosthetic Group Metabolism: 1, 3
- ATP-driven transport: 1, 7
- Thiamine metabolism: 1, 0
- Sulfur metabolism: 1, 0
- Aromatic Compounds Degradation, Toluene Pathway: 1, 0

Biomass reaction Biomass reaction: 0.000215957 10-Formyltetrahydrofolate + 0.497466 L-Alanine + 0.000215957 S-Adenosyl-L-methionine + 0.286451 L-Arginine + 0.233442 L-Asparagine + 0.233442 L-Aspartate + 52.4155 ATP + 0.00504062 Calcium + 0.00504062 Chloride + 0.000557809 Coenzyme A + 9.68419e-05 Co2+ + 0.129292 CTP + 0.000686609 Cu2+ + 0.0886878 L-Cysteine + 0.0253397 DATP + 0.0261638 DCTP + 0.0261638 DGTP + 0.0253397 DTTP + 0.000215957 Flavin adenine dinucleotide oxidized + 0.00650293 Fe2+ + 0.00756142 Fe3+ + 0.254849 L-Glutamine + 0.254849 L-Glutamate + 0.59329 Glycine + 0.208303 GTP + 47.0666 H2O + 0.0917461 L-Histidine + 0.281354 L-Isoleucine + 0.189029 Potassium + 0.436303 L-Leucine + 0.332324 L-Lysine + 0.148832 L-Methionine + 0.00840103 Magnesium + 0.000215957 5,10-Methylenetetrahydrofolate + 0.000669178 Mn2+ + 9.68419e-05 Menaquinol 8 + 0.00177318 Nicotinamide adenine dinucleotide + 0.000432883 Nicotinamide adenine dinucleotide phosphate + 0.179414 L-Phenylalanine + 0.214074 L-Proline + 0.000215957 Pyridoxal 5'-phosphate + 0.000215957 Riboflavin + 0.208977 L-Serine + 0.004201 Sulfate + 0.000215957 5,6,7,8-Tetrahydrofolate + 0.000215957 Thiamine diphosphate + 0.245675 L-Threonine + 0.0550478 L-Tryptophan + 0.133541 L-Tyrosine + 0.0968419 Undecaprenyl-diphospho-N-acetylmuramoyl-(N-acetylglucosamine)-L-ala-D-glu-meso-2,6-diaminopimeloyl-D-ala-D-ala + 0.139553 UTP + 0.409798 L-Valine + 0.000330231 Zinc => 52.2462 ADP + 52.2462 H+ + 52.242 Phosphate + 0.749462 Diphosphate